MapMan bin: PS > lightreaction > ATP synthase > gamma chain
Species: Physcomitrium patens
Database: MapMan bin assignment (MapMan 3, cosmoss V1.6)
Identifier: 1.1.4.4
Parent bin: PS > lightreaction > ATP synthase

Genes assigned to this bin (4):
Pp1s287_61V6.1, Pp1s287_61V6.2, Pp1s372_16V6.1, Pp1s35_234V6.1
